Fatty acid beta-oxidation in Streptomyces scopuliridis RB72

Class: Lipid metabolism. Proteins placed by automatic annotation (unreviewed entries).

Member: 3-hydroxyacyl-CoA dehydrogenase (EC 1.1.1.35). Genes: Y717_14150 (A0A2T7SMB4), Y717_30400 (A0A2T7TBT2)
  a (3S)-3-hydroxyacyl-CoA + NAD(+) = a 3-oxoacyl-CoA + NADH + H(+) [RHEA:22432]
